Organism: Rattus norvegicus (translated from human by orthology)
Evidence: text mining, prediction, high-throughput screens or automatic expansion of pathway diagrams; not curated as such by hand

Text-mined or predicted regulation:
Akt1 (RAC-alpha serine/threonine-protein kinase) acts on [this gene product] [NetworKIN; PMID 17570479]
Prkca acts on [this gene product] [NetworKIN; PMID 17570479]
Rps6ka3 acts on [this gene product] [NetworKIN; PMID 17570479]
Transcription factors without a cited paper, each regulates transcription of [this gene product]: A0A8I5ZMQ8, A6IHU9, Egr1, Esr1, Ets1, Fos, Foxa1, Gata2, Gata3, Hnf4a, Mitf, Spi1, Tal1, Tfap2c [PAZAR, DoRothEA confidence D]; Cebpz, Foxp2, Rara [ReMap, DoRothEA confidence D]; Smad4 [HOCOMOCO, ReMap, DoRothEA confidence C]

Target: A0A0G2K8Y1
Identifier: A0A0G2K8Y1